Tetrahydrofolate biosynthesis in Micromonospora inyonensis

Class: Cofactor biosynthesis. Proteins placed by automatic annotation (unreviewed entries).

Sub-pathway: 2-amino-4-hydroxy-6-hydroxymethyl-7,8-dihydropteridine diphosphate from 7,8-dihydroneopterin triphosphate
Step 3 of 4: dihydroneopterin aldolase (EC 4.1.2.25). Genes: GA0074694_0917 (A0A1C6RCC3)
  7,8-dihydroneopterin = 6-hydroxymethyl-7,8-dihydropterin + glycolaldehyde [RHEA:10540]
Step 4 of 4: 2-amino-4-hydroxy-6-hydroxymethyldihydropteridine diphosphokinase (EC 2.7.6.3). Genes: GA0074694_0916 (A0A1C6RCB1)
  6-hydroxymethyl-7,8-dihydropterin + ATP = (7,8-dihydropterin-6-yl)methyl diphosphate + AMP + H(+) [RHEA:11412]

Sub-pathway: 7,8-dihydrofolate from 2-amino-4-hydroxy-6-hydroxymethyl-7,8-dihydropteridine diphosphate and 4-aminobenzoate
Step 1 of 2: dihydropteroate synthase (EC 2.5.1.15). Genes: GA0074694_0918 (A0A1C6RCC4)
  (7,8-dihydropterin-6-yl)methyl diphosphate + 4-aminobenzoate = 7,8-dihydropteroate + diphosphate [RHEA:19949]

Not placed at a step:
Other members. Genes: GA0074694_2268 (A0A1C6RLY7)
